# Coenzyme metabolism > tetrahydrofolate metabolism > dihydrofolate synthetase

Organism: Lonicera japonica
Source: MapMan bin assignment (PLAZA 5.0)

Genes assigned to this bin (1):
- Lj3C911T3

Identifier: 7.5.4
Parent bin: Coenzyme metabolism > tetrahydrofolate metabolism
